Pyridoxal 5'-phosphate salvage in Micromonospora siamensis

Class: Cofactor metabolism. Proteins placed by automatic annotation (unreviewed entries).

Sub-pathway: pyridoxal 5'-phosphate from pyridoxal
Step 1 of 1: pyridoxal kinase (EC 2.7.1.35). Genes: pdxY (GA0074704_2514, A0A1C5HX46)
  pyridoxal + ATP = pyridoxal 5'-phosphate + ADP + H(+) [RHEA:10224]

Sub-pathway: pyridoxal 5'-phosphate from pyridoxine 5'-phosphate
Step 1 of 1: pyridoxal 5'-phosphate synthase (EC 1.4.3.5). Genes: pdxH (GA0074704_1104, A0A1C5H5G7)
  pyridoxine 5'-phosphate + O2 = pyridoxal 5'-phosphate + H2O2 [RHEA:15149]
  pyridoxamine 5'-phosphate + O2 + H2O = pyridoxal 5'-phosphate + H2O2 + NH4(+) [RHEA:15817]
